7,8-dihydroneopterin triphosphate biosynthesis in Acinetobacter pragensis

Class: Cofactor biosynthesis. Proteins placed by automatic annotation (unreviewed entries).

Sub-pathway: 7,8-dihydroneopterin triphosphate from GTP
Step 1 of 1: GTP cyclohydrolase I (EC 3.5.4.16). Genes: folE2 (AZH43_14675, A0A151Y089), folE (AZH43_08925, A0A151Y3Q3)
  GTP + H2O = 7,8-dihydroneopterin 3'-triphosphate + formate + H(+) [RHEA:17473]
